Isopentenyl diphosphate biosynthesis via DXP pathway in Reinekea thalattae

Class: Isoprenoid biosynthesis. Proteins placed by automatic annotation (unreviewed entries).

Sub-pathway: isopentenyl diphosphate from 1-deoxy-D-xylulose 5-phosphate
Step 1 of 6: 1-deoxy-D-xylulose-5-phosphate reductoisomerase (EC 1.1.1.267). Genes: dxr (FME95_05950, A0A5C8ZA85)
  2-C-methyl-D-erythritol 4-phosphate + NADP(+) = 1-deoxy-D-xylulose 5-phosphate + NADPH + H(+) [RHEA:13717]
Step 2 of 6: 2-C-methyl-D-erythritol 4-phosphate cytidylyltransferase (EC 2.7.7.60). Genes: ispD (FME95_05870, A0A5C8Z9X5)
  2-C-methyl-D-erythritol 4-phosphate + CTP + H(+) = 4-CDP-2-C-methyl-D-erythritol + diphosphate [RHEA:13429]
Step 3 of 6: 4-(cytidine 5'-diphospho)-2-C-methyl-D-erythritol kinase (EC 2.7.1.148). Genes: ispE (FME95_04105, A0A5C8Z726)
  4-CDP-2-C-methyl-D-erythritol + ATP = 4-CDP-2-C-methyl-D-erythritol 2-phosphate + ADP + H(+) [RHEA:18437]
Step 4 of 6: 2-C-methyl-D-erythritol 2,4-cyclodiphosphate synthase (EC 4.6.1.12). Genes: ispF (FME95_05865, A0A5C8Z7Y5)
  4-CDP-2-C-methyl-D-erythritol 2-phosphate = 2-C-methyl-D-erythritol 2,4-cyclic diphosphate + CMP [RHEA:23864]
Step 5 of 6: (E)-4-hydroxy-3-methylbut-2-enyl-diphosphate synthase (flavodoxin) (EC 1.17.7.3). Genes: ispG (FME95_01715, A0A5C8Z5B4)
  (2E)-4-hydroxy-3-methylbut-2-enyl diphosphate + oxidized [flavodoxin] + H2O + 2 H(+) = 2-C-methyl-D-erythritol 2,4-cyclic diphosphate + reduced [flavodoxin] [RHEA:43604]
Step 6 of 6: 4-hydroxy-3-methylbut-2-enyl diphosphate reductase (EC 1.17.7.4). Genes: ispH (FME95_13420, A0A5C8Z2I6)
  isopentenyl diphosphate + 2 oxidized [2Fe-2S]-[ferredoxin] + H2O = (2E)-4-hydroxy-3-methylbut-2-enyl diphosphate + 2 reduced [2Fe-2S]-[ferredoxin] + 2 H(+) [RHEA:24488]
  dimethylallyl diphosphate + 2 oxidized [2Fe-2S]-[ferredoxin] + H2O = (2E)-4-hydroxy-3-methylbut-2-enyl diphosphate + 2 reduced [2Fe-2S]-[ferredoxin] + 2 H(+) [RHEA:24825]
